DNA replication in Roseateles saccharophilus

Class: Genetic information processing. Proteins placed by automatic annotation (unreviewed entries).

Member: ribonucleoside-diphosphate reductase (EC 1.17.4.1). Genes: EV671_100936 (A0A4R3V5A4), EV671_100935 (A0A4R3V5C8)
  a 2'-deoxyribonucleoside 5'-diphosphate + [thioredoxin]-disulfide + H2O = a ribonucleoside 5'-diphosphate + [thioredoxin]-dithiol [RHEA:23252]
